7-cyano-7-deazaguanine biosynthesis in Candidatus Nitrosarchaeum limnium BG20

Class: Purine metabolism. Proteins placed by automatic annotation (unreviewed entries).

Member: 7-carboxy-7-deazaguanine synthase (EC 4.3.99.3). Genes: queE (BG20_I0287, S2EM84)
  6-carboxy-5,6,7,8-tetrahydropterin + H(+) = 7-carboxy-7-carbaguanine + NH4(+) [RHEA:27974]
Member: 7-cyano-7-deazaguanine synthase (EC 6.3.4.20). Genes: queC (BG20_I1689, S2EQ12)
  7-carboxy-7-carbaguanine + NH4(+) + 2 ATP = 7-cyano-7-carbaguanine + 2 AMP + 2 diphosphate + 2 H(+) [RHEA:27982]
